L-valine biosynthesis in Microbacterium enclense

Class: Amino-acid biosynthesis. Proteins placed by automatic annotation (unreviewed entries).

Sub-pathway: L-valine from pyruvate
Step 1 of 4: acetolactate synthase (EC 2.2.1.6). Genes: SAMN05216418_1126 (A0A1G6HF11), SAMN05216418_1125 (A0A1G6HFD3)
  2 pyruvate + H(+) = (2S)-2-acetolactate + CO2 [RHEA:25249]
Step 2 of 4: ketol-acid reductoisomerase (NADP(+)) (EC 1.1.1.86); ketol-acid reductoisomerase [NAD(P)(+)] (EC 1.1.1.383). Genes: ilvC (SAMN05216418_1127, A0A1G6HF20)
  (2R)-2,3-dihydroxy-3-methylbutanoate + NADP(+) = (2S)-2-acetolactate + NADPH + H(+) [RHEA:22068]
  (2R,3R)-2,3-dihydroxy-3-methylpentanoate + NADP(+) = (S)-2-ethyl-2-hydroxy-3-oxobutanoate + NADPH + H(+) [RHEA:13493]
Step 3 of 4: dihydroxy-acid dehydratase (EC 4.2.1.9). Genes: ilvD (SAMN05216418_1124, A0A1G6HFC5)
  (2R,3R)-2,3-dihydroxy-3-methylpentanoate = (S)-3-methyl-2-oxopentanoate + H2O [RHEA:27694]
  (2R)-2,3-dihydroxy-3-methylbutanoate = 3-methyl-2-oxobutanoate + H2O [RHEA:24809]
Step 4 of 4: branched-chain-amino-acid transaminase (EC 2.6.1.42). Genes: SAMN05216418_1134 (A0A1G6HGA4)
  L-leucine + 2-oxoglutarate = 4-methyl-2-oxopentanoate + L-glutamate [RHEA:18321]
  L-valine + 2-oxoglutarate = 3-methyl-2-oxobutanoate + L-glutamate [RHEA:24813]
  L-isoleucine + 2-oxoglutarate = (S)-3-methyl-2-oxopentanoate + L-glutamate [RHEA:24801]
